Target: Mrpl23
Organism: Mus musculus (translated from human by orthology)
Identifier: O35972
Protein name: Large ribosomal subunit protein uL23m

Regulation collected from pathway and interaction resources:
1. Myc (Myc proto-oncogene protein) activates Mrpl23 [SPIKE; PMID 17093053]
2. Hif1a (Hypoxia-inducible factor 1-alpha) regulates transcription of Mrpl23 [HTRIdb; PMID 19828020]